Regulon: FANhyb_rscf00000501.1.g00006.1 targets (part 4 of 4)
Species: Fragaria x ananassa
Database: PlantRegMap
Method: promoter scan with the factor's binding motif, no further support

Genes with the motif in their promoter, continued:
FANhyb_rscf00000200.1.g00019.1, FANhyb_rscf00001402.1.g00002.1, FANhyb_icon00006120_a.1.g00001.1, FANhyb_rscf00000753.1.g00003.1, FANhyb_rscf00000224.1.g00018.1, FANhyb_rscf00000837.1.g00002.1, FANhyb_rscf00000134.1.g00003.1, FANhyb_rscf00000286.1.g00011.1, FANhyb_icon00001759_a.1.g00001.1, FANhyb_rscf00000809.1.g00007.1, FANhyb_icon00026314_a.1.g00001.1, FANhyb_rscf00000035.1.g00008.1, FANhyb_rscf00000039.1.g00016.1, FANhyb_rscf00001040.1.g00003.1, FANhyb_rscf00002349.1.g00002.1, FANhyb_rscf00000056.1.g00003.1, FANhyb_icon00001331_a.1.g00001.1, FANhyb_rscf00000156.1.g00012.1, FANhyb_rscf00000152.1.g00008.1, FANhyb_rscf00000068.1.g00016.1, FANhyb_rscf00000228.1.g00011.1, FANhyb_rscf00000429.1.g00001.1, FANhyb_rscf00000076.1.g00017.1, FANhyb_rscf00001975.1.g00001.1, FANhyb_rscf00001305.1.g00002.1,
FANhyb_rscf00000159.1.g00014.1, FANhyb_rscf00000037.1.g00012.1, FANhyb_rscf00000645.1.g00003.1, FANhyb_icon00018815_a.1.g00001.1, FANhyb_rscf00003044.1.g00001.1, FANhyb_rscf00001604.1.g00002.1, FANhyb_rscf00004166.1.g00001.1, FANhyb_rscf00001977.1.g00002.1, FANhyb_rscf00002251.1.g00001.1, FANhyb_rscf00000023.1.g00004.1, FANhyb_icon17957217_s.1.g00001.1, FANhyb_rscf00006979.1.g00001.1, FANhyb_icon00002668_a.1.g00001.1, FANhyb_rscf00000215.1.g00014.1, FANhyb_icon00003454_a.1.g00001.1, FANhyb_icon20184719_s.1.g00001.1, FANhyb_rscf00001483.1.g00001.1, FANhyb_icon00001520_a.1.g00001.1, FANhyb_rscf00000693.1.g00001.1, FANhyb_rscf00000933.1.g00002.1, FANhyb_rscf00006718.1.g00001.1, FANhyb_rscf00000230.1.g00010.1, FANhyb_icon00022685_a.1.g00001.1, FANhyb_icon00033226_a.1.g00001.1, FANhyb_rscf00001720.1.g00002.1,
FANhyb_rscf00001078.1.g00001.1, FANhyb_icon00007995_a.1.g00001.1, FANhyb_rscf00005507.1.g00001.1, FANhyb_rscf00000343.1.g00003.1, FANhyb_rscf00000520.1.g00002.1, FANhyb_rscf00000596.1.g00001.1, FANhyb_rscf00000392.1.g00001.1, FANhyb_rscf00004194.1.g00001.1, FANhyb_icon00014773_a.1.g00001.1, FANhyb_rscf00001022.1.g00004.1, FANhyb_rscf00003787.1.g00001.1, FANhyb_rscf00001881.1.g00002.1, FANhyb_icon00014966_a.1.g00001.1, FANhyb_icon00032570_a.1.g00001.1, FANhyb_rscf00003394.1.g00001.1, FANhyb_rscf00000036.1.g00028.1, FANhyb_rscf00001159.1.g00001.1, FANhyb_icon00001743_a.1.g00001.1, FANhyb_icon00015912_a.1.g00001.1, FANhyb_rscf00000215.1.g00008.1, FANhyb_rscf00001288.1.g00003.1, FANhyb_icon00031217_a.1.g00001.1, FANhyb_rscf00001835.1.g00002.1, FANhyb_icon00022636_a.1.g00001.1, FANhyb_rscf00000072.1.g00020.1,
FANhyb_icon00026218_a.1.g00001.1, FANhyb_icon00035193_a.1.g00001.1, FANhyb_rscf00000094.1.g00017.1, FANhyb_rscf00001326.1.g00001.1, FANhyb_rscf00000821.1.g00003.1, FANhyb_rscf00000883.1.g00002.1, FANhyb_rscf00001556.1.g00001.1, FANhyb_rscf00004541.1.g00001.1, FANhyb_rscf00004028.1.g00001.1, FANhyb_rscf00000323.1.g00016.1, FANhyb_rscf00000036.1.g00002.1, FANhyb_icon00023644_a.1.g00001.1, FANhyb_rscf00000777.1.g00003.1, FANhyb_rscf00004945.1.g00001.1, FANhyb_rscf00000017.1.g00023.1, FANhyb_rscf00002631.1.g00001.1, FANhyb_rscf00000213.1.g00008.1, FANhyb_rscf00000660.1.g00001.1, FANhyb_rscf00000562.1.g00001.1, FANhyb_rscf00000986.1.g00002.1, FANhyb_rscf00003846.1.g00001.1, FANhyb_rscf00000061.1.g00020.1, FANhyb_rscf00006894.1.g00001.1, FANhyb_rscf00001189.1.g00002.1, FANhyb_icon00020889_a.1.g00001.1,
FANhyb_rscf00000038.1.g00014.1, FANhyb_rscf00000151.1.g00010.1, FANhyb_rscf00001203.1.g00001.1, FANhyb_rscf00000505.1.g00002.1, FANhyb_rscf00000635.1.g00007.1, FANhyb_rscf00000455.1.g00001.1, FANhyb_rscf00007276.1.g00001.1, FANhyb_icon00017378_a.1.g00001.1, FANhyb_rscf00000642.1.g00005.1, FANhyb_rscf00000184.1.g00009.1, FANhyb_rscf00002462.1.g00001.1, FANhyb_icon00013624_a.1.g00001.1, FANhyb_icon20176101_s.1.g00001.1, FANhyb_rscf00001227.1.g00003.1, FANhyb_icon00010711_a.1.g00001.1, FANhyb_icon00000410_a.1.g00001.1, FANhyb_rscf00004483.1.g00001.1, FANhyb_rscf00001301.1.g00004.1, FANhyb_rscf00000235.1.g00014.1, FANhyb_rscf00000010.1.g00035.1, FANhyb_rscf00000010.1.g00017.1, FANhyb_rscf00005854.1.g00001.1, FANhyb_rscf00003831.1.g00001.1, FANhyb_rscf00004404.1.g00001.1, FANhyb_rscf00000278.1.g00004.1,
FANhyb_rscf00000007.1.g00002.1, FANhyb_rscf00000046.1.g00009.1, FANhyb_rscf00000021.1.g00023.1, FANhyb_rscf00002316.1.g00002.1, FANhyb_rscf00003053.1.g00001.1, FANhyb_rscf00000043.1.g00009.1, FANhyb_rscf00001317.1.g00002.1, FANhyb_icon00030603_a.1.g00001.1, FANhyb_rscf00002258.1.g00001.1, FANhyb_rscf00000052.1.g00013.1, FANhyb_icon20399271_s.1.g00001.1, FANhyb_icon00002645_a.1.g00001.1, FANhyb_rscf00001106.1.g00001.1, FANhyb_icon00001393_a.1.g00001.1, FANhyb_rscf00000218.1.g00002.1, FANhyb_rscf00000864.1.g00002.1, FANhyb_icon00013737_a.1.g00001.1, FANhyb_icon00001437_a.1.g00001.1, FANhyb_rscf00000527.1.g00001.1, FANhyb_icon00002212_a.1.g00001.1, FANhyb_rscf00000116.1.g00015.1, FANhyb_rscf00000070.1.g00020.1, FANhyb_rscf00000904.1.g00002.1, FANhyb_rscf00000994.1.g00003.1, FANhyb_icon00019988_a.1.g00001.1,
FANhyb_rscf00000399.1.g00003.1, FANhyb_rscf00000648.1.g00003.1, FANhyb_rscf00007178.1.g00001.1, FANhyb_icon00029109_a.1.g00001.1, FANhyb_icon00001550_a.1.g00001.1, FANhyb_rscf00000019.1.g00001.1, FANhyb_icon00000142_a.1.g00001.1, FANhyb_icon00018482_a.1.g00001.1, FANhyb_rscf00000050.1.g00002.1, FANhyb_icon18561389_s.1.g00001.1, FANhyb_rscf00000196.1.g00001.1, FANhyb_rscf00003911.1.g00001.1, FANhyb_rscf00001140.1.g00004.1, FANhyb_rscf00000288.1.g00005.1, FANhyb_icon00031881_a.1.g00001.1, FANhyb_rscf00000424.1.g00003.1, FANhyb_icon00009210_a.1.g00001.1, FANhyb_rscf00000430.1.g00006.1, FANhyb_icon00028505_a.1.g00001.1, FANhyb_icon00011653_a.1.g00001.1, FANhyb_rscf00000783.1.g00002.1, FANhyb_rscf00001241.1.g00003.1, FANhyb_rscf00001601.1.g00001.1, FANhyb_rscf00000711.1.g00003.1, FANhyb_rscf00000712.1.g00002.1,
FANhyb_rscf00000083.1.g00023.1, FANhyb_rscf00002395.1.g00001.1, FANhyb_icon00005396_a.1.g00001.1, FANhyb_rscf00000524.1.g00002.1, FANhyb_rscf00002342.1.g00001.1, FANhyb_icon00034735_a.1.g00001.1, FANhyb_rscf00007582.1.g00001.1, FANhyb_rscf00001308.1.g00001.1, FANhyb_rscf00006470.1.g00001.1, FANhyb_icon18111579_s.1.g00001.1, FANhyb_rscf00000740.1.g00001.1, FANhyb_icon00026033_a.1.g00001.1, FANhyb_rscf00000014.1.g00034.1, FANhyb_rscf00000019.1.g00002.1, FANhyb_rscf00000815.1.g00004.1, FANhyb_rscf00000164.1.g00014.1, FANhyb_rscf00000955.1.g00001.1, FANhyb_icon00009684_a.1.g00001.1, FANhyb_rscf00000024.1.g00005.1, FANhyb_icon00008518_a.1.g00001.1, FANhyb_rscf00000073.1.g00020.1, FANhyb_icon00009036_a.1.g00001.1, FANhyb_icon00007945_a.1.g00001.1, FANhyb_icon00020200_a.1.g00001.1, FANhyb_rscf00000259.1.g00005.1,
FANhyb_rscf00000770.1.g00005.1, FANhyb_rscf00000221.1.g00013.1, FANhyb_rscf00000106.1.g00017.1, FANhyb_rscf00001032.1.g00003.1, FANhyb_icon00001479_a.1.g00001.1, FANhyb_icon00002287_a.1.g00001.1, FANhyb_rscf00000536.1.g00007.1, FANhyb_rscf00000432.1.g00009.1, FANhyb_icon00012764_a.1.g00001.1, FANhyb_rscf00000526.1.g00004.1, FANhyb_rscf00000022.1.g00021.1, FANhyb_icon00011999_a.1.g00001.1, FANhyb_rscf00000139.1.g00015.1, FANhyb_icon00000750_a.1.g00001.1, FANhyb_rscf00004331.1.g00001.1, FANhyb_rscf00000007.1.g00016.1, FANhyb_rscf00000024.1.g00006.1, FANhyb_icon00014625_a.1.g00001.1, FANhyb_icon00042828_a.1.g00001.1, FANhyb_rscf00001458.1.g00002.1, FANhyb_icon00008273_a.1.g00001.1, FANhyb_rscf00001057.1.g00004.1, FANhyb_rscf00000486.1.g00006.1, FANhyb_rscf00004289.1.g00001.1, FANhyb_rscf00005650.1.g00001.1,
FANhyb_rscf00000215.1.g00005.1, FANhyb_rscf00000853.1.g00005.1, FANhyb_icon00019209_a.1.g00001.1, FANhyb_rscf00000571.1.g00008.1, FANhyb_rscf00000519.1.g00006.1, FANhyb_rscf00001150.1.g00003.1, FANhyb_icon00028758_a.1.g00001.1, FANhyb_rscf00000018.1.g00026.1, FANhyb_rscf00003193.1.g00001.1, FANhyb_rscf00000030.1.g00021.1, FANhyb_rscf00000009.1.g00017.1, FANhyb_rscf00000940.1.g00002.1, FANhyb_rscf00000853.1.g00003.1, FANhyb_rscf00001348.1.g00004.1, FANhyb_rscf00000105.1.g00012.1, FANhyb_rscf00000643.1.g00004.1, FANhyb_rscf00000653.1.g00003.1, FANhyb_icon00000398_a.1.g00001.1, FANhyb_rscf00000258.1.g00006.1, FANhyb_rscf00004689.1.g00002.1, FANhyb_rscf00000168.1.g00008.1, FANhyb_rscf00000119.1.g00012.1, FANhyb_rscf00000580.1.g00002.1, FANhyb_rscf00000132.1.g00003.1, FANhyb_rscf00000071.1.g00017.1,
FANhyb_rscf00000629.1.g00003.1, FANhyb_rscf00000615.1.g00005.1, FANhyb_rscf00003753.1.g00001.1, FANhyb_rscf00001156.1.g00004.1, FANhyb_rscf00000761.1.g00005.1, FANhyb_rscf00001221.1.g00003.1, FANhyb_icon00004769_a.1.g00001.1, FANhyb_rscf00000726.1.g00001.1, FANhyb_rscf00001557.1.g00002.1, FANhyb_rscf00001215.1.g00001.1, FANhyb_rscf00000049.1.g00013.1, FANhyb_rscf00000526.1.g00003.1, FANhyb_icon00001486_a.1.g00001.1, FANhyb_rscf00004056.1.g00002.1, FANhyb_rscf00005826.1.g00001.1, FANhyb_rscf00000849.1.g00006.1, FANhyb_rscf00000097.1.g00003.1, FANhyb_rscf00000095.1.g00003.1, FANhyb_rscf00000089.1.g00015.1, FANhyb_icon00001836_a.1.g00001.1, FANhyb_rscf00000322.1.g00001.1, FANhyb_rscf00000048.1.g00009.1, FANhyb_rscf00000585.1.g00005.1, FANhyb_rscf00002654.1.g00001.1, FANhyb_rscf00000573.1.g00002.1,
FANhyb_rscf00000056.1.g00001.1, FANhyb_icon00010804_a.1.g00001.1, FANhyb_rscf00000318.1.g00004.1, FANhyb_icon00013099_a.1.g00001.1, FANhyb_rscf00002342.1.g00002.1, FANhyb_rscf00000178.1.g00007.1, FANhyb_rscf00000095.1.g00011.1, FANhyb_rscf00000199.1.g00014.1, FANhyb_rscf00000085.1.g00016.1, FANhyb_icon00054767_a.1.g00001.1, FANhyb_rscf00000469.1.g00008.1, FANhyb_rscf00000931.1.g00002.1, FANhyb_rscf00000392.1.g00003.1, FANhyb_rscf00000163.1.g00010.1, FANhyb_rscf00004688.1.g00001.1, FANhyb_icon00007518_a.1.g00001.1, FANhyb_rscf00000593.1.g00007.1, FANhyb_rscf00001591.1.g00002.1, FANhyb_rscf00002809.1.g00001.1, FANhyb_rscf00001954.1.g00001.1, FANhyb_icon00002532_a.1.g00001.1, FANhyb_rscf00000217.1.g00009.1, FANhyb_icon00003321_a.1.g00001.1, FANhyb_rscf00000645.1.g00002.1, FANhyb_rscf00000243.1.g00002.1,
FANhyb_rscf00001148.1.g00003.1, FANhyb_rscf00001166.1.g00001.1, FANhyb_rscf00000398.1.g00001.1, FANhyb_rscf00004677.1.g00001.1, FANhyb_rscf00000705.1.g00007.1, FANhyb_rscf00000520.1.g00004.1, FANhyb_icon00010720_a.1.g00001.1, FANhyb_rscf00004039.1.g00002.1, FANhyb_rscf00004490.1.g00001.1, FANhyb_rscf00001337.1.g00002.1, FANhyb_icon00004154_a.1.g00001.1, FANhyb_rscf00000049.1.g00025.1, FANhyb_rscf00000324.1.g00005.1, FANhyb_rscf00000067.1.g00012.1, FANhyb_rscf00000289.1.g00005.1, FANhyb_rscf00000978.1.g00007.1, FANhyb_rscf00002486.1.g00001.1, FANhyb_rscf00001250.1.g00003.1, FANhyb_rscf00004613.1.g00001.1, FANhyb_rscf00005016.1.g00001.1, FANhyb_rscf00001275.1.g00001.1, FANhyb_rscf00000466.1.g00006.1, FANhyb_rscf00002814.1.g00001.1, FANhyb_rscf00000478.1.g00004.1, FANhyb_rscf00001004.1.g00005.1,
FANhyb_icon00047930_a.1.g00001.1, FANhyb_rscf00001636.1.g00002.1, FANhyb_icon00050532_a.1.g00001.1, FANhyb_icon00000997_a.1.g00001.1, FANhyb_rscf00000442.1.g00008.1, FANhyb_rscf00000078.1.g00017.1, FANhyb_rscf00000065.1.g00012.1, FANhyb_icon20378203_s.1.g00001.1, FANhyb_rscf00000048.1.g00004.1, FANhyb_rscf00001482.1.g00002.1, FANhyb_icon00000913_a.1.g00001.1, FANhyb_rscf00001801.1.g00002.1, FANhyb_rscf00006381.1.g00001.1, FANhyb_rscf00001402.1.g00001.1, FANhyb_rscf00001213.1.g00007.1, FANhyb_icon00011458_a.1.g00001.1, FANhyb_rscf00000690.1.g00002.1, FANhyb_icon20401259_s.1.g00001.1, FANhyb_rscf00000113.1.g00003.1, FANhyb_rscf00006408.1.g00001.1, FANhyb_icon00000963_a.1.g00001.1, FANhyb_rscf00005251.1.g00001.1, FANhyb_rscf00000002.1.g00002.1, FANhyb_rscf00000002.1.g00020.1, FANhyb_icon00011105_a.1.g00001.1,
FANhyb_rscf00000346.1.g00011.1, FANhyb_icon00000995_a.1.g00001.1, FANhyb_rscf00000931.1.g00001.1, FANhyb_icon00001596_a.1.g00001.1, FANhyb_rscf00001086.1.g00001.1, FANhyb_rscf00000093.1.g00009.1, FANhyb_rscf00003760.1.g00001.1, FANhyb_rscf00000043.1.g00005.1, FANhyb_rscf00000404.1.g00013.1, FANhyb_rscf00001392.1.g00003.1, FANhyb_icon00030080_a.1.g00001.1, FANhyb_rscf00001198.1.g00001.1, FANhyb_rscf00000698.1.g00005.1, FANhyb_rscf00001050.1.g00002.1, FANhyb_rscf00000499.1.g00007.1, FANhyb_rscf00000187.1.g00017.1, FANhyb_rscf00001845.1.g00001.1, FANhyb_icon00015060_a.1.g00001.1, FANhyb_rscf00000072.1.g00013.1, FANhyb_rscf00000301.1.g00005.1, FANhyb_rscf00000080.1.g00004.1, FANhyb_rscf00000604.1.g00002.1, FANhyb_rscf00000185.1.g00009.1, FANhyb_rscf00000260.1.g00008.1, FANhyb_rscf00001926.1.g00003.1,
FANhyb_rscf00000825.1.g00002.1, FANhyb_rscf00000210.1.g00004.1, FANhyb_rscf00004894.1.g00001.1, FANhyb_rscf00001446.1.g00003.1, FANhyb_rscf00000041.1.g00027.1, FANhyb_rscf00007060.1.g00001.1, FANhyb_icon20675638_s.1.g00001.1, FANhyb_rscf00000590.1.g00004.1, FANhyb_iscf00232124_s.1.g00001.1, FANhyb_icon00004086_a.1.g00001.1, FANhyb_rscf00000214.1.g00013.1, FANhyb_rscf00000191.1.g00001.1, FANhyb_icon00017797_a.1.g00001.1, FANhyb_icon00028308_a.1.g00001.1, FANhyb_rscf00001138.1.g00003.1, FANhyb_rscf00000574.1.g00010.1, FANhyb_icon00010252_a.1.g00001.1, FANhyb_icon00010873_a.1.g00001.1, FANhyb_rscf00000046.1.g00018.1, FANhyb_rscf00000164.1.g00010.1, FANhyb_rscf00000052.1.g00026.1, FANhyb_icon00005056_a.1.g00001.1, FANhyb_rscf00003771.1.g00001.1, FANhyb_icon00002465_a.1.g00001.1, FANhyb_rscf00004814.1.g00001.1,
FANhyb_rscf00000212.1.g00020.1, FANhyb_rscf00000185.1.g00011.1, FANhyb_icon20454973_s.1.g00001.1, FANhyb_rscf00000117.1.g00002.1, FANhyb_rscf00000005.1.g00048.1, FANhyb_rscf00000018.1.g00003.1, FANhyb_rscf00000535.1.g00006.1, FANhyb_icon00007979_a.1.g00001.1, FANhyb_rscf00000065.1.g00026.1, FANhyb_rscf00001549.1.g00004.1, FANhyb_rscf00000319.1.g00003.1, FANhyb_rscf00000722.1.g00004.1, FANhyb_icon00001155_a.1.g00001.1, FANhyb_rscf00000268.1.g00014.1, FANhyb_icon00001466_a.1.g00001.1, FANhyb_rscf00000169.1.g00014.1, FANhyb_icon00019820_a.1.g00001.1, FANhyb_icon00003696_a.1.g00001.1, FANhyb_rscf00000178.1.g00008.1, FANhyb_icon00003593_a.1.g00001.1, FANhyb_icon00002889_a.1.g00001.1, FANhyb_rscf00000648.1.g00006.1, FANhyb_rscf00000503.1.g00001.1, FANhyb_rscf00000424.1.g00002.1, FANhyb_rscf00000098.1.g00012.1,
FANhyb_rscf00000759.1.g00004.1, FANhyb_rscf00003330.1.g00001.1, FANhyb_rscf00001354.1.g00001.1, FANhyb_rscf00001106.1.g00003.1, FANhyb_rscf00000661.1.g00007.1, FANhyb_rscf00000925.1.g00001.1, FANhyb_rscf00000570.1.g00003.1, FANhyb_rscf00000110.1.g00011.1, FANhyb_rscf00002806.1.g00001.1, FANhyb_icon00035156_a.1.g00001.1, FANhyb_rscf00001053.1.g00002.1, FANhyb_rscf00000487.1.g00008.1, FANhyb_rscf00000008.1.g00003.1, FANhyb_rscf00000026.1.g00020.1, FANhyb_rscf00000454.1.g00005.1, FANhyb_rscf00000080.1.g00016.1, FANhyb_rscf00000436.1.g00005.1, FANhyb_rscf00000028.1.g00010.1, FANhyb_rscf00000214.1.g00010.1, FANhyb_rscf00000108.1.g00005.1, FANhyb_rscf00000121.1.g00012.1, FANhyb_icon00000568_a.1.g00001.1, FANhyb_rscf00000658.1.g00008.1, FANhyb_rscf00002821.1.g00002.1, FANhyb_icon00000886_a.1.g00001.1,
FANhyb_icon00012343_a.1.g00001.1, FANhyb_rscf00000722.1.g00007.1, FANhyb_rscf00001069.1.g00004.1, FANhyb_rscf00002912.1.g00001.1, FANhyb_icon00021650_a.1.g00001.1, FANhyb_icon00031348_a.1.g00001.1, FANhyb_rscf00000273.1.g00012.1, FANhyb_rscf00000022.1.g00024.1, FANhyb_rscf00004481.1.g00001.1, FANhyb_rscf00000102.1.g00002.1, FANhyb_rscf00000038.1.g00005.1, FANhyb_rscf00002894.1.g00003.1, FANhyb_rscf00001816.1.g00001.1, FANhyb_rscf00000018.1.g00016.1, FANhyb_icon00000258_a.1.g00001.1, FANhyb_rscf00000245.1.g00011.1, FANhyb_icon00027215_a.1.g00001.1, FANhyb_rscf00001490.1.g00004.1, FANhyb_rscf00000009.1.g00020.1, FANhyb_icon00003295_a.1.g00001.1, FANhyb_icon00009889_a.1.g00001.1, FANhyb_icon17043828_o.1.g00001.1, FANhyb_rscf00000282.1.g00011.1, FANhyb_rscf00000005.1.g00042.1, FANhyb_rscf00000103.1.g00014.1,
FANhyb_icon00005530_a.1.g00001.1, FANhyb_rscf00004263.1.g00002.1, FANhyb_rscf00000026.1.g00018.1, FANhyb_icon00008101_a.1.g00001.1, FANhyb_icon00004492_a.1.g00001.1, FANhyb_rscf00000112.1.g00005.1, FANhyb_icon00002687_a.1.g00001.1, FANhyb_icon00001675_a.1.g00001.1, FANhyb_rscf00000942.1.g00003.1, FANhyb_rscf00003121.1.g00001.1, FANhyb_rscf00000005.1.g00057.1, FANhyb_rscf00000755.1.g00006.1, FANhyb_rscf00000260.1.g00010.1, FANhyb_rscf00000244.1.g00010.1, FANhyb_icon00003720_a.1.g00001.1, FANhyb_rscf00001093.1.g00001.1, FANhyb_icon00010927_a.1.g00001.1, FANhyb_rscf00000007.1.g00030.1, FANhyb_rscf00002304.1.g00001.1, FANhyb_iscf00326383_s.1.g00001.1, FANhyb_rscf00000019.1.g00006.1, FANhyb_rscf00004396.1.g00001.1, FANhyb_rscf00003392.1.g00001.1, FANhyb_rscf00007409.1.g00001.1, FANhyb_icon00004539_a.1.g00001.1,
FANhyb_icon00023658_a.1.g00001.1, FANhyb_icon00006878_a.1.g00001.1, FANhyb_rscf00001377.1.g00002.1, FANhyb_rscf00000123.1.g00002.1, FANhyb_rscf00007592.1.g00001.1, FANhyb_icon00013490_a.1.g00001.1, FANhyb_rscf00000333.1.g00005.1, FANhyb_rscf00000533.1.g00004.1, FANhyb_rscf00000480.1.g00005.1, FANhyb_rscf00000264.1.g00006.1, FANhyb_rscf00001107.1.g00002.1, FANhyb_rscf00000456.1.g00014.1, FANhyb_rscf00000496.1.g00006.1, FANhyb_rscf00000694.1.g00005.1, FANhyb_rscf00000124.1.g00016.1, FANhyb_rscf00005783.1.g00001.1, FANhyb_rscf00000241.1.g00005.1, FANhyb_rscf00004837.1.g00001.1, FANhyb_icon00020383_a.1.g00001.1, FANhyb_rscf00006917.1.g00001.1, FANhyb_rscf00000835.1.g00003.1, FANhyb_rscf00001627.1.g00001.1, FANhyb_icon00000597_a.1.g00001.1, FANhyb_rscf00000072.1.g00002.1, FANhyb_icon00031051_a.1.g00001.1,
FANhyb_rscf00000102.1.g00016.1, FANhyb_icon00028512_a.1.g00001.1, FANhyb_rscf00004511.1.g00001.1, FANhyb_rscf00001445.1.g00004.1, FANhyb_rscf00000439.1.g00009.1, FANhyb_rscf00001620.1.g00002.1, FANhyb_rscf00000988.1.g00006.1, FANhyb_rscf00001907.1.g00001.1, FANhyb_icon00012644_a.1.g00001.1, FANhyb_rscf00000320.1.g00005.1, FANhyb_icon00007811_a.1.g00001.1, FANhyb_rscf00000056.1.g00002.1, FANhyb_rscf00000013.1.g00020.1, FANhyb_icon00010199_a.1.g00001.1, FANhyb_rscf00005596.1.g00001.1, FANhyb_rscf00002729.1.g00001.1, FANhyb_rscf00000797.1.g00001.1, FANhyb_icon00001240_a.1.g00001.1, FANhyb_rscf00000746.1.g00003.1, FANhyb_rscf00000128.1.g00001.1, FANhyb_icon00005364_a.1.g00001.1, FANhyb_icon00002716_a.1.g00001.1, FANhyb_icon00015379_a.1.g00001.1, FANhyb_rscf00000530.1.g00013.1, FANhyb_rscf00001880.1.g00002.1,
FANhyb_rscf00001469.1.g00003.1, FANhyb_rscf00007019.1.g00001.1, FANhyb_rscf00000264.1.g00008.1, FANhyb_rscf00000357.1.g00001.1, FANhyb_icon00005307_a.1.g00001.1, FANhyb_rscf00001197.1.g00004.1, FANhyb_icon00002927_a.1.g00001.1, FANhyb_rscf00000235.1.g00003.1, FANhyb_icon00016282_a.1.g00001.1, FANhyb_rscf00000397.1.g00004.1, FANhyb_rscf00002718.1.g00001.1, FANhyb_icon00016546_a.1.g00001.1, FANhyb_rscf00001170.1.g00001.1, FANhyb_icon00001785_a.1.g00001.1, FANhyb_icon00020357_a.1.g00001.1, FANhyb_rscf00003885.1.g00001.1, FANhyb_rscf00000749.1.g00007.1, FANhyb_rscf00005693.1.g00001.1, FANhyb_icon00003673_a.1.g00001.1, FANhyb_rscf00000160.1.g00008.1, FANhyb_rscf00003215.1.g00001.1, FANhyb_rscf00000480.1.g00006.1, FANhyb_icon00016748_a.1.g00001.1, FANhyb_rscf00000658.1.g00005.1, FANhyb_icon00038549_a.1.g00001.1,
FANhyb_rscf00004698.1.g00002.1, FANhyb_rscf00002524.1.g00002.1, FANhyb_rscf00004865.1.g00001.1, FANhyb_rscf00001222.1.g00001.1, FANhyb_rscf00000194.1.g00016.1, FANhyb_rscf00000174.1.g00006.1, FANhyb_rscf00006755.1.g00001.1, FANhyb_rscf00004465.1.g00001.1, FANhyb_icon00006475_a.1.g00001.1, FANhyb_icon00007925_a.1.g00001.1, FANhyb_rscf00000241.1.g00011.1, FANhyb_icon00007463_a.1.g00001.1, FANhyb_icon00008483_a.1.g00001.1, FANhyb_icon00004304_a.1.g00001.1, FANhyb_rscf00001628.1.g00003.1, FANhyb_rscf00002018.1.g00001.1, FANhyb_rscf00002091.1.g00001.1, FANhyb_rscf00003106.1.g00002.1, FANhyb_rscf00000379.1.g00001.1, FANhyb_rscf00000830.1.g00002.1, FANhyb_rscf00000105.1.g00016.1, FANhyb_rscf00000614.1.g00009.1, FANhyb_rscf00001796.1.g00002.1, FANhyb_rscf00000372.1.g00005.1, FANhyb_icon00000712_a.1.g00001.1,
FANhyb_icon00006502_a.1.g00001.1, FANhyb_rscf00001942.1.g00001.1, FANhyb_rscf00000329.1.g00009.1, FANhyb_icon19610629_s.1.g00001.1, FANhyb_rscf00000804.1.g00005.1, FANhyb_rscf00000548.1.g00005.1, FANhyb_rscf00000107.1.g00013.1, FANhyb_rscf00000108.1.g00007.1, FANhyb_rscf00000078.1.g00004.1, FANhyb_icon00015508_a.1.g00001.1, FANhyb_rscf00000784.1.g00004.1, FANhyb_rscf00000122.1.g00018.1, FANhyb_rscf00001955.1.g00003.1, FANhyb_icon00007567_a.1.g00001.1, FANhyb_rscf00000098.1.g00016.1, FANhyb_rscf00004800.1.g00001.1, FANhyb_rscf00000157.1.g00016.1, FANhyb_icon00016527_a.1.g00001.1, FANhyb_rscf00000154.1.g00013.1, FANhyb_rscf00000067.1.g00017.1, FANhyb_rscf00001209.1.g00002.1, FANhyb_rscf00000827.1.g00004.1, FANhyb_rscf00002418.1.g00002.1, FANhyb_rscf00001394.1.g00001.1, FANhyb_icon00003649_a.1.g00001.1,
FANhyb_rscf00001752.1.g00001.1, FANhyb_rscf00006140.1.g00001.1, FANhyb_rscf00000495.1.g00009.1, FANhyb_rscf00000568.1.g00005.1, FANhyb_icon00002578_a.1.g00001.1, FANhyb_rscf00002083.1.g00001.1, FANhyb_icon00007513_a.1.g00001.1, FANhyb_rscf00000088.1.g00001.1, FANhyb_rscf00000664.1.g00001.1, FANhyb_rscf00000058.1.g00010.1, FANhyb_icon00002401_a.1.g00001.1, FANhyb_icon00016480_a.1.g00001.1, FANhyb_icon00030707_a.1.g00001.1, FANhyb_icon00000374_a.1.g00001.1, FANhyb_rscf00001100.1.g00001.1, FANhyb_rscf00000569.1.g00004.1, FANhyb_rscf00000163.1.g00009.1, FANhyb_rscf00000906.1.g00001.1, FANhyb_icon00014434_a.1.g00001.1, FANhyb_rscf00000036.1.g00025.1, FANhyb_rscf00000949.1.g00001.1, FANhyb_icon00008033_a.1.g00001.1, FANhyb_rscf00000243.1.g00001.1, FANhyb_rscf00004622.1.g00001.1, FANhyb_rscf00000395.1.g00012.1,
FANhyb_rscf00000032.1.g00011.1, FANhyb_rscf00000414.1.g00007.1, FANhyb_icon00020912_a.1.g00001.1, FANhyb_icon00001779_a.1.g00001.1, FANhyb_icon00019900_a.1.g00001.1, FANhyb_rscf00001007.1.g00007.1, FANhyb_icon00007290_a.1.g00001.1, FANhyb_rscf00002324.1.g00001.1, FANhyb_rscf00007185.1.g00001.1, FANhyb_rscf00000604.1.g00007.1, FANhyb_icon18154553_s.1.g00001.1, FANhyb_icon00009806_a.1.g00001.1, FANhyb_rscf00000114.1.g00004.1, FANhyb_rscf00000489.1.g00004.1, FANhyb_icon00012053_a.1.g00001.1, FANhyb_rscf00000248.1.g00006.1, FANhyb_rscf00000022.1.g00018.1, FANhyb_rscf00000523.1.g00009.1, FANhyb_rscf00000122.1.g00017.1, FANhyb_icon00029474_a.1.g00001.1, FANhyb_rscf00000005.1.g00040.1, FANhyb_icon00011082_a.1.g00001.1, FANhyb_rscf00000100.1.g00005.1, FANhyb_rscf00000834.1.g00003.1, FANhyb_rscf00001880.1.g00001.1,
FANhyb_rscf00000534.1.g00005.1, FANhyb_icon00006051_a.1.g00001.1, FANhyb_rscf00000079.1.g00022.1, FANhyb_icon00016933_a.1.g00001.1, FANhyb_rscf00001217.1.g00002.1, FANhyb_rscf00000098.1.g00011.1, FANhyb_rscf00001285.1.g00002.1, FANhyb_rscf00000230.1.g00013.1, FANhyb_rscf00001354.1.g00003.1, FANhyb_rscf00000539.1.g00012.1, FANhyb_rscf00004158.1.g00002.1, FANhyb_icon00024172_a.1.g00001.1, FANhyb_rscf00002269.1.g00001.1, FANhyb_rscf00000579.1.g00009.1, FANhyb_rscf00005812.1.g00002.1, FANhyb_icon00011703_a.1.g00001.1, FANhyb_rscf00001413.1.g00001.1, FANhyb_icon00013540_a.1.g00001.1, FANhyb_icon00001351_a.1.g00001.1, FANhyb_icon00004009_a.1.g00001.1, FANhyb_rscf00000713.1.g00002.1, FANhyb_rscf00000543.1.g00008.1, FANhyb_rscf00005625.1.g00001.1, FANhyb_rscf00000609.1.g00004.1, FANhyb_rscf00000101.1.g00015.1,
FANhyb_rscf00001112.1.g00002.1, FANhyb_rscf00000636.1.g00006.1, FANhyb_rscf00000414.1.g00008.1, FANhyb_icon19854715_s.1.g00001.1, FANhyb_rscf00000346.1.g00012.1, FANhyb_rscf00001757.1.g00001.1, FANhyb_rscf00000001.1.g00050.1, FANhyb_rscf00001416.1.g00001.1, FANhyb_rscf00000532.1.g00004.1, FANhyb_rscf00000142.1.g00002.1, FANhyb_icon00004171_a.1.g00001.1, FANhyb_rscf00000066.1.g00015.1, FANhyb_icon00004193_a.1.g00001.1, FANhyb_rscf00000793.1.g00005.1, FANhyb_rscf00002581.1.g00002.1, FANhyb_rscf00002414.1.g00001.1, FANhyb_rscf00003612.1.g00001.1, FANhyb_rscf00000812.1.g00001.1, FANhyb_rscf00000322.1.g00002.1, FANhyb_icon00019443_a.1.g00001.1, FANhyb_icon00009736_a.1.g00001.1, FANhyb_rscf00002384.1.g00001.1, FANhyb_rscf00000091.1.g00015.1, FANhyb_rscf00003132.1.g00001.1, FANhyb_icon00008026_a.1.g00001.1,
FANhyb_rscf00002220.1.g00001.1, FANhyb_rscf00000131.1.g00008.1, FANhyb_rscf00004938.1.g00001.1, FANhyb_rscf00000014.1.g00023.1, FANhyb_icon00040027_a.1.g00001.1, FANhyb_rscf00000557.1.g00007.1, FANhyb_rscf00000236.1.g00011.1, FANhyb_icon18870635_r.1.g00001.1, FANhyb_icon00029286_a.1.g00001.1, FANhyb_rscf00004595.1.g00002.1, FANhyb_rscf00000782.1.g00008.1, FANhyb_icon00045702_a.1.g00001.1, FANhyb_rscf00003463.1.g00002.1, FANhyb_rscf00001020.1.g00001.1, FANhyb_icon20311599_s.1.g00001.1, FANhyb_rscf00000367.1.g00007.1, FANhyb_rscf00001969.1.g00002.1, FANhyb_rscf00000399.1.g00001.1, FANhyb_rscf00002215.1.g00001.1, FANhyb_rscf00007493.1.g00001.1, FANhyb_icon00014908_a.1.g00001.1, FANhyb_icon00000532_a.1.g00001.1, FANhyb_icon00034296_a.1.g00001.1, FANhyb_rscf00000056.1.g00008.1, FANhyb_rscf00000173.1.g00008.1,
FANhyb_rscf00001564.1.g00001.1, FANhyb_rscf00000307.1.g00008.1, FANhyb_rscf00001833.1.g00002.1, FANhyb_rscf00000086.1.g00001.1, FANhyb_rscf00002657.1.g00001.1, FANhyb_rscf00000773.1.g00006.1, FANhyb_icon00001954_a.1.g00001.1, FANhyb_rscf00000957.1.g00001.1, FANhyb_rscf00001287.1.g00002.1, FANhyb_icon00001181_a.1.g00001.1, FANhyb_rscf00000837.1.g00001.1, FANhyb_rscf00000074.1.g00009.1, FANhyb_rscf00000745.1.g00003.1, FANhyb_rscf00000305.1.g00005.1, FANhyb_icon00011244_a.1.g00001.1, FANhyb_rscf00000007.1.g00011.1, FANhyb_rscf00000786.1.g00005.1, FANhyb_rscf00000534.1.g00003.1, FANhyb_icon00002330_a.1.g00001.1, FANhyb_rscf00004190.1.g00001.1, FANhyb_rscf00000345.1.g00007.1, FANhyb_rscf00001393.1.g00001.1, FANhyb_rscf00007072.1.g00001.1, FANhyb_rscf00000492.1.g00003.1, FANhyb_rscf00004635.1.g00001.1,
FANhyb_rscf00001877.1.g00002.1, FANhyb_rscf00000156.1.g00005.1, FANhyb_icon00001412_a.1.g00001.1, FANhyb_rscf00000439.1.g00008.1, FANhyb_rscf00001854.1.g00002.1, FANhyb_rscf00003213.1.g00001.1, FANhyb_rscf00000157.1.g00015.1, FANhyb_rscf00000109.1.g00005.1, FANhyb_rscf00000864.1.g00005.1, FANhyb_rscf00000824.1.g00006.1, FANhyb_rscf00003280.1.g00001.1, FANhyb_rscf00000210.1.g00001.1, FANhyb_rscf00006524.1.g00001.1, FANhyb_rscf00000229.1.g00008.1, FANhyb_rscf00006773.1.g00001.1, FANhyb_rscf00004226.1.g00001.1, FANhyb_rscf00000446.1.g00009.1, FANhyb_rscf00000274.1.g00013.1, FANhyb_rscf00000415.1.g00009.1, FANhyb_rscf00001512.1.g00003.1, FANhyb_icon00006103_a.1.g00001.1, FANhyb_rscf00000127.1.g00005.1, FANhyb_rscf00000061.1.g00023.1, FANhyb_icon20726042_s.1.g00001.1, FANhyb_rscf00000247.1.g00002.1,
FANhyb_rscf00000138.1.g00002.1, FANhyb_icon00003041_a.1.g00001.1, FANhyb_icon00000392_a.1.g00001.1, FANhyb_rscf00001419.1.g00003.1, FANhyb_rscf00000012.1.g00025.1, FANhyb_icon20011511_s.1.g00001.1, FANhyb_rscf00001852.1.g00002.1, FANhyb_rscf00000237.1.g00017.1, FANhyb_rscf00005485.1.g00001.1, FANhyb_icon00006712_a.1.g00001.1, FANhyb_rscf00000004.1.g00033.1, FANhyb_rscf00000952.1.g00002.1, FANhyb_rscf00000277.1.g00002.1, FANhyb_rscf00000415.1.g00007.1, FANhyb_rscf00000699.1.g00007.1, FANhyb_rscf00000409.1.g00001.1, FANhyb_rscf00000781.1.g00005.1, FANhyb_rscf00000578.1.g00001.1, FANhyb_rscf00000113.1.g00011.1, FANhyb_icon00029948_a.1.g00001.1, FANhyb_rscf00000490.1.g00001.1, FANhyb_icon00014650_a.1.g00001.1, FANhyb_rscf00005679.1.g00001.1, FANhyb_rscf00000149.1.g00009.1, FANhyb_rscf00003965.1.g00001.1,
FANhyb_rscf00000098.1.g00009.1, FANhyb_icon19821913_s.1.g00001.1, FANhyb_icon00009508_a.1.g00001.1, FANhyb_icon00020486_a.1.g00001.1, FANhyb_rscf00003547.1.g00002.1, FANhyb_rscf00000592.1.g00004.1, FANhyb_icon00029360_a.1.g00001.1, FANhyb_rscf00000281.1.g00005.1, FANhyb_rscf00000964.1.g00005.1, FANhyb_rscf00000373.1.g00004.1, FANhyb_rscf00000343.1.g00001.1, FANhyb_rscf00001765.1.g00001.1, FANhyb_rscf00001500.1.g00002.1, FANhyb_rscf00000105.1.g00014.1, FANhyb_icon00004546_a.1.g00001.1, FANhyb_rscf00000054.1.g00019.1, FANhyb_rscf00006551.1.g00001.1, FANhyb_rscf00000161.1.g00006.1, FANhyb_icon00003269_a.1.g00001.1, FANhyb_icon00021702_a.1.g00001.1, FANhyb_icon00001359_a.1.g00001.1, FANhyb_rscf00004259.1.g00001.1, FANhyb_rscf00000507.1.g00001.1, FANhyb_rscf00002830.1.g00001.1, FANhyb_rscf00000707.1.g00003.1,
FANhyb_rscf00000241.1.g00007.1, FANhyb_rscf00000004.1.g00031.1, FANhyb_rscf00002144.1.g00001.1, FANhyb_rscf00000043.1.g00020.1, FANhyb_rscf00000428.1.g00010.1, FANhyb_icon00000533_a.1.g00001.1, FANhyb_rscf00003528.1.g00001.1, FANhyb_rscf00006776.1.g00001.1, FANhyb_rscf00002919.1.g00001.1, FANhyb_rscf00001684.1.g00001.1, FANhyb_rscf00001460.1.g00002.1, FANhyb_rscf00001261.1.g00002.1, FANhyb_rscf00000001.1.g00006.1, FANhyb_rscf00000002.1.g00033.1, FANhyb_rscf00000619.1.g00005.1, FANhyb_icon19106475_o.1.g00001.1, FANhyb_rscf00002743.1.g00001.1, FANhyb_icon00012101_a.1.g00001.1, FANhyb_rscf00000006.1.g00029.1, FANhyb_icon00002861_a.1.g00001.1, FANhyb_rscf00000448.1.g00003.1, FANhyb_rscf00000021.1.g00022.1, FANhyb_icon00011021_a.1.g00001.1, FANhyb_rscf00001002.1.g00002.1, FANhyb_icon00009054_a.1.g00001.1
